A KEGG organism pathway
Organism: Pseudomonas fortuita (Prokaryotes > Bacteria > other Gammaproteobacteria > Pseudomonas)
Genes are placed on KEGG's reference pathway by orthology. The organism may not use every step.

Genes:
- htpG (OZ911_19930): (GenBank) molecular chaperone HtpG [K04079]
- OZ911_02115: tRNA-Ile [K14230]
- OZ911_03655: tRNA-Met [K14230]
- OZ911_22130: tRNA-Met [K14230]
- OZ911_22135: tRNA-Met [K14230]
- OZ911_22140: tRNA-Met [K14230]
- OZ911_24795: tRNA-Met [K14230]
- dnaK (OZ911_24870): (GenBank) molecular chaperone DnaK [K04043]
- groL (OZ911_23560): (GenBank) chaperonin GroEL [K04077; EC 5.6.1.7]
- OZ911_27845: gamma-glutamylcyclotransferase [K07232; EC 4.3.2.7]

This pathway is Integrated stress response (ISR) signaling pathway - Pseudomonas fortuita.
KEGG pathway pfou04156
Class: Cellular Processes > Cell growth and death
